Escherichia coli O157:H7 H2495

Carbohydrate-active enzymes of this genome, by CAZy family (locus or protein name [GenBank protein]).
Taxonomy ID: 83334
Lineage: cellular organisms; Bacteria; Pseudomonadati; Pseudomonadota; Gammaproteobacteria; Enterobacterales; Enterobacteriaceae; Escherichia; Escherichia coli
Glycoside Hydrolases (GH) in 58 proteins; GlycosylTransferases (GT) in 47 proteins; Carbohydrate Esterases (CE) in 5 proteins; Carbohydrate-Binding Modules (CBM) in 8 proteins

GH1
  E3163_05740 [QKA36039.1]
  E3163_04695 [QKA35855.1]
GH2
  E3163_22395 [QKA38977.1]
  E3163_03775 (EbgA) [QKA35694.1]
GH3
  E3163_08675 (BglX) [QKA36570.1]
  E3163_16700 (NagZ) [QKA37960.1]
GH4
  E3163_25740 (MelA) [QKA39576.1]
  E3163_00320 [QKA35046.1]
  E3163_11700 [QKA37099.1]
GH8
  E3163_01420 (BcsZ) [QKA35251.1]
GH13
  E3163_14575 (fragment) [QKA37600.1]
  E3163_10530 (AmyA) [QKA36888.1]
  E3163_14570 (fragment) [QKA37599.1]
  E3163_25110 (TreC) [QKA39460.1]
  E3163_01180 (MalS) [QKA35206.1]
GH23
  E3163_06580 (MltF) [QKA36180.1]
  E3163_06085 (MltC) [QKA40034.1]
  E3163_15665 (EmtA) [QKA37776.1]
  E3163_24430 (SltY) [QKA39338.1]
GH23+CBM50+CBM50
  E3163_23315 (MltD) [QKA39137.1]
GH24
  E3163_08955 [QKA36625.1]
  E3163_18730 [QKA38315.1]
  E3163_10140 [QKA36822.1]
  E3163_26770 [QKA39760.1]
  E3163_20150 [QKA38570.1]
  E3163_14180 [QKA37531.1]
  E3163_16465 [QKA37919.1]
  E3163_12665 [QKA37269.1]
  E3163_04260 (fragment) [QKA35780.1]
  E3163_18105 [QKA38204.1]
  E3163_13030 [QKA37326.1]
  E3163_15115 [QKA37687.1]
GH25
  E3163_09270 [QKA36678.1]
GH31
  E3163_00755 (YicI) [QKA35125.1]
  E3163_27360 (YihQ) [QKA39869.1]
GH32
  E3163_07535 [QKA36357.1]
GH37
  E3163_15605 (TreA) [QKA37765.1]
  E3163_01480 (TreF) [QKA35262.1]
GH63
  E3163_03755 [QKA35690.1]
GH65
  E3163_14535 (YcjT) [QKA37593.1]
GH73
  E3163_16835 (FlgJ) [QKA37987.1]
GH77
  E3163_02195 (MalQ) [QKA35399.1]
GH102
  E3163_05195 (MltA) [QKA35947.1]
GH103
  E3163_04620 [QKA35842.1]
GH104
  E3163_15995 [QKA37837.1]
GH127
  E3163_01150 [QKA35201.1]
GH186
  E3163_16995 (MdoG) [QKA40155.1]
  E3163_13835 [QKA37472.1]
GHnc
  E3163_04390 (fragment) [QKA35803.1]
  E3163_00535 (EtgA) [QKA35085.1]
  E3163_05415 [QKA35985.1]
  E3163_04385 (fragment) [QKA35802.1]
  E3163_01185 [QKA35207.1]
  E3163_16755 (YceG) [QKA37971.1]
GT1
  E3163_17270 [QKA38061.1]
GT2
  E3163_09480 (WcaA) [QKA36715.1]
  E3163_01825 [QKA35325.1]
  E3163_08050 (ArnC) [QKA36454.1]
  E3163_16990 (MdoH) [QKA38016.1]
  E3163_09500 (WcaE) [QKA36719.1]
  E3163_17790 (PgaC) [QKA38149.1]
  E3163_09575 [QKA36733.1]
  E3163_01410 (BcsA) [QKA35249.1]
  E3163_09585 [QKA36735.1]
  E3163_00950 (WaaH) [QKA35163.1]
GT4
  E3163_28160 [QKA40252.1]
  E3163_09525 (WcaI) [QKA36723.1]
  E3163_09555 (WcaL) [QKA36729.1]
  E3163_00910 [QKA35155.1]
  E3163_09600 [QKA36738.1]
  E3163_00885 [QKA35150.1]
GT5
  E3163_02115 (GlgA) [QKA35383.1]
GT8
  E3163_00905 [QKA35154.1]
  E3163_00895 (WaaO) [QKA35152.1]
GT9
  E3163_00880 (RfaQ) [QKA35149.1]
  E3163_00925 (RfaF) [QKA35158.1]
  E3163_00920 (RfaC) [QKA35157.1]
GT19
  E3163_23465 (LpxB) [QKA39160.1]
GT20
  E3163_10860 (OtsA) [QKA36945.1]
GT26
  E3163_27805 (RffM) [QKA39943.1]
GT28
  E3163_23910 (MurG) [QKA39245.1]
GT30
  E3163_00875 [QKA35148.1]
GT35
  E3163_02120 [QKA35384.1]
  E3163_02190 (MalP) [QKA35398.1]
GT44
  E3163_28565 (ToxB) [QKA40314.1]
  E3163_06200 (fragment) [QKA36116.1]
  E3163_06195 [QKA36115.1]
GT51
  E3163_02295 (MrcA) [QKA35419.1]
  E3163_06775 (PbpC) [QKA36218.1]
  E3163_03105 (MtgA) [QKA35568.1]
  E3163_23625 (MrcB) [QKA39190.1]
GT56
  E3163_27815 (RffT) [QKA39945.1]
GT83
  E3163_08035 (ArnT) [QKA36451.1]
GT119
  E3163_21000 (MrdB) [QKA38712.1]
  E3163_23915 (FtsW) [QKA39246.1]
GT120
  E3163_27810 (WzyE) [QKA39944.1]
GT121
  E3163_00915 (RfaL) [QKA35156.1]
GTnc
  E3163_09490 (WcaC) [QKA36717.1]
  E3163_21380 (NrfB) [QKA38783.1]
  E3163_20020 (Nleb2) [QKA38547.1]
  E3163_06180 (NleB) [QKA36113.1]
CE4+GH153
  E3163_17785 (PgaB) [QKA38148.1]
CE8
  E3163_20270 [QKA38589.1]
CE9
  E3163_03485 (NagA) [QKA35637.1]
  E3163_20810 (NagA) [QKA38685.1]
CE11
  E3163_23880 (LpxC) [QKA39239.1]
CBM34+GH13
  E3163_22115 (MalZ) [QKA38923.1]
CBM48+GH13
  E3163_02100 (GlgB) [QKA35380.1]
  E3163_02105 (GlgX) [QKA35381.1]
CBM50
  E3163_05555 [QKA36005.1]
  E3163_11055 (MepM) [QKA36980.1]
  E3163_04815 (NlpD) [QKA35878.1]
  E3163_04425 (KbP) [QKA35809.1]